Glutathione metabolism in Brachyspira aalborgi PC2777IV
Subsystem of AGORA2 Brachyspira aalborgi PC2777IV, a genome-scale metabolic model of Brachyspira aalborgi PC2777IV, version 2.01. It holds 4 reactions and 6 genes.

- L-3-Cyanoalanine + L-glutamate + H+ ⇌ gamma-Glutamyl-beta-cyanoalanine + H2O in the cytosol. (5-Glutamyl)-peptide:amino-acid 5-glutamyltransferase (EC 2.3.2.2), encoded by Brachyspira_aalborgi_PC2777IV__.RAST.CDS.1440.
- L-3-Cyanoalanine + L-glutamate + 2 H+ → gamma-Glutamyl-3-aminopropiononitrile + CO2 + H2O in the cytosol. (5-Glutamyl)-peptide:amino-acid 5-glutamyltransferase (EC 2.3.2.2), encoded by Brachyspira_aalborgi_PC2777IV__.RAST.CDS.1440.
- L-cysteinylglycine + H2O → L-cysteine + Glycine in the cytosol. Alanyl Aminopeptidase (Cys-Gly) (EC 3.4.11.1, 3.4.11.2, 3.4.11.23, 3.4.13.-, 3.4.13.18), encoded by (Brachyspira_aalborgi_PC2777IV__.RAST.CDS.1281 or Brachyspira_aalborgi_PC2777IV__.RAST.CDS.872) or Brachyspira_aalborgi_PC2777IV__.RAST.CDS.1726 or Brachyspira_aalborgi_PC2777IV__.RAST.CDS.793 or Brachyspira_aalborgi_PC2777IV__.RAST.CDS.2361.
- L-cysteinylglycine + L-glutamate → Reduced glutathione + H2O in the cytosol. Gamma-glutamyltransferase (EC 2.3.2.2), encoded by Brachyspira_aalborgi_PC2777IV__.RAST.CDS.1440.

Genes: Brachyspira_aalborgi_PC2777IV__.RAST.CDS.1440, Brachyspira_aalborgi_PC2777IV__.RAST.CDS.1281, Brachyspira_aalborgi_PC2777IV__.RAST.CDS.872, Brachyspira_aalborgi_PC2777IV__.RAST.CDS.1726, Brachyspira_aalborgi_PC2777IV__.RAST.CDS.793, Brachyspira_aalborgi_PC2777IV__.RAST.CDS.2361